RNA degradation - Streptomyces actuosus
KEGG pathway sact03018
Organism: Streptomyces actuosus (Prokaryotes > Bacteria > Actinomycetota > Streptomyces)
Genes are placed on KEGG's reference pathway by orthology. The organism may not use every step.
Only part of this genome's gene assignments is listed here.
Class: Genetic Information Processing > Folding, sorting and degradation

Genes:
- DMT42_18295: RNA degradosome polyphosphate kinase [K00937; EC 2.7.4.1]
- DMT42_28540: polyribonucleotide nucleotidyltransferase [K00962; EC 2.7.7.8]
- DMT42_19535: CCA tRNA nucleotidyltransferase [K00970; EC 2.7.7.19]
- DMT42_16265: phosphopyruvate hydratase [K01689; EC 4.2.1.11]
- recQ (DMT42_22805): DNA helicase RecQ [K03654; EC 5.6.2.4]
- DMT42_28975: recombinase RecQ [K03654; EC 5.6.2.4]
- DMT42_36195: recombinase RecQ [K03654; EC 5.6.2.4]
- groL (DMT42_17655): chaperonin GroEL [K04077; EC 5.6.1.7]
- groL (DMT42_23620): chaperonin GroEL [K04077; EC 5.6.1.7]
- DMT42_13460: ribonuclease E/G [K08300; EC 3.1.26.12]
- ppk2 (DMT42_35900): polyphosphate kinase 2 [K22468; EC 2.7.4.34]
